Organism: Citrus clementina
Source: MapMan bin assignment (PLAZA 5.0)

Genes assigned to this bin (2):
- LOC18054367 (fructose-bisphosphate aldolase, cytoplasmic isozyme 1)
- LOC18040008 (fructose-bisphosphate aldolase 6, cytosolic)

MapMan bin: Carbohydrate metabolism > sucrose metabolism > biosynthesis > cytosolic fructose-bisphosphate aldolase
Identifier: 3.1.2.2
Parent bin: Carbohydrate metabolism > sucrose metabolism > biosynthesis
